Valine, leucine and isoleucine degradation - Epinephelus lanceolatus (giant grouper)
KEGG pathway ely00280
Organism: Epinephelus lanceolatus (giant grouper) (Eukaryotes > Animals > Fishes > other Teleostei)
The steps and any description are KEGG's general ones. This genome's genes are matched to them by orthology.
Class: Metabolism > Amino acid metabolism

[Leucine degradation, leucine => acetoacetate + acetyl-CoA (module M00036, complete in this genome)]
1) L-Leucine <=> 4-Methyl-2-oxopentanoate. L-Leucine + 2-Oxoglutarate <=> 4-Methyl-2-oxopentanoate + L-Glutamate (R01090, EC 2.6.1.42). Catalysed by branched-chain amino acid aminotransferase: bcat1 (117248932), bcat2 (117267821).
2) 4-Methyl-2-oxopentanoate + Enzyme N6-(lipoyl)lysine => [Dihydrolipoyllysine-residue (2-methylpropanoyl)transferase] S-(3-methylbutanoyl)dihydrolipoyllysine. 4-Methyl-2-oxopentanoate + Thiamin diphosphate <=> 3-Methyl-1-hydroxybutyl-ThPP + CO2 (R07601, EC 1.2.4.4). Catalysed by 2-oxoisovalerate dehydrogenase E1 component subunit alpha: bckdha (117259641); 2-oxoisovalerate dehydrogenase E1 component subunit beta: bckdhb (117265354). Then: 3-Methyl-1-hydroxybutyl-ThPP + Enzyme N6-(lipoyl)lysine <=> [Dihydrolipoyllysine-residue (2-methylpropanoyl)transferase] S-(3-methylbutanoyl)dihydrolipoyllysine + Thiamin diphosphate (R07602, EC 1.2.4.4). Catalysed by 2-oxoisovalerate dehydrogenase E1 component subunit alpha: bckdha; 2-oxoisovalerate dehydrogenase E1 component subunit beta: bckdhb.
3) [Dihydrolipoyllysine-residue (2-methylpropanoyl)transferase] S-(3-methylbutanoyl)dihydrolipoyllysine => 3-Methylbutanoyl-CoA + Enzyme N6-(dihydrolipoyl)lysine. 3-Methylbutanoyl-CoA + Enzyme N6-(dihydrolipoyl)lysine <=> CoA + [Dihydrolipoyllysine-residue (2-methylpropanoyl)transferase] S-(3-methylbutanoyl)dihydrolipoyllysine (R04097, EC 2.3.1.168). Catalysed by 2-oxoisovalerate dehydrogenase E2 component (dihydrolipoyl transacylase): dbt (117254078).
4) Enzyme N6-(dihydrolipoyl)lysine => Enzyme N6-(lipoyl)lysine. Enzyme N6-(dihydrolipoyl)lysine + NAD+ <=> Enzyme N6-(lipoyl)lysine + NADH + H+ (R07618, EC 1.8.1.4). Catalysed by dihydrolipoyl dehydrogenase: dld (117261993).
5) From the product of step 3: 3-Methylbutanoyl-CoA => 3-Methylcrotonyl-CoA. 3-Methylbutanoyl-CoA + FAD <=> 3-Methylcrotonyl-CoA + FADH2 (R04095, EC 1.3.8.4, 1.3.8.7). Catalysed by acyl-CoA dehydrogenase: acadm (117272473); isovaleryl-CoA dehydrogenase: ivd (117266635).
6) 3-Methylcrotonyl-CoA => 3-Methylglutaconyl-CoA. ATP + 3-Methylcrotonyl-CoA + HCO3- <=> ADP + Orthophosphate + 3-Methylglutaconyl-CoA (R04138, EC 6.4.1.4). Catalysed by 3-methylcrotonyl-CoA carboxylase alpha subunit: 117253568; 3-methylcrotonyl-CoA carboxylase beta subunit: 117253458.
7) 3-Methylglutaconyl-CoA <=> (S)-3-Hydroxy-3-methylglutaryl-CoA. (S)-3-Hydroxy-3-methylglutaryl-CoA <=> 3-Methylglutaconyl-CoA + H2O (R02085, EC 4.2.1.18). Catalysed by methylglutaconyl-CoA hydratase: auh (117269765).
8) (S)-3-Hydroxy-3-methylglutaryl-CoA => Acetoacetate. (S)-3-Hydroxy-3-methylglutaryl-CoA <=> Acetyl-CoA + Acetoacetate (R01360, EC 4.1.3.4). Catalysed by hydroxymethylglutaryl-CoA lyase: hmgcll1 (117248751), hmgcl (117266772).

[Propanoyl-CoA metabolism, propanoyl-CoA => succinyl-CoA (module M00741, complete in this genome)]
1) Propanoyl-CoA => (S)-Methylmalonyl-CoA. ATP + Propanoyl-CoA + HCO3- <=> ADP + Orthophosphate + (S)-Methylmalonyl-CoA (R01859, EC 6.4.1.3). Catalysed by propionyl-CoA carboxylase alpha subunit: pcca (117248611); propionyl-CoA carboxylase beta subunit: pccb (117247854).
2) (S)-Methylmalonyl-CoA <=> (R)-Methylmalonyl-CoA. (R)-Methylmalonyl-CoA <=> (S)-Methylmalonyl-CoA (R02765, EC 5.1.99.1). Catalysed by methylmalonyl-CoA/ethylmalonyl-CoA epimerase: mcee (117260216).
3) (R)-Methylmalonyl-CoA <=> Succinyl-CoA (R00833, EC 5.4.99.2). Catalysed by methylmalonyl-CoA mutase: mmut (117270915).

[Further reactions]
3-Methyl-2-oxobutanoic acid + Thiamin diphosphate => 2-Methyl-1-hydroxypropyl-ThPP. 3-Methyl-2-oxobutanoic acid + Thiamin diphosphate <=> 2-Methyl-1-hydroxypropyl-ThPP + CO2 (R07599, EC 1.2.4.4). Catalysed by 2-oxoisovalerate dehydrogenase E1 component subunit alpha: bckdha; 2-oxoisovalerate dehydrogenase E1 component subunit beta: bckdhb.
2-Methyl-1-hydroxypropyl-ThPP + Enzyme N6-(lipoyl)lysine <=> [Dihydrolipoyllysine-residue (2-methylpropanoyl)transferase] S-(2-methylpropanoyl)dihydrolipoyllysine + Thiamin diphosphate (R07600, EC 1.2.4.4). Catalysed by 2-oxoisovalerate dehydrogenase E1 component subunit alpha: bckdha; 2-oxoisovalerate dehydrogenase E1 component subunit beta: bckdhb.
(S)-3-Methyl-2-oxopentanoic acid + Thiamin diphosphate => 2-Methyl-1-hydroxybutyl-ThPP. (S)-3-Methyl-2-oxopentanoic acid + Thiamin diphosphate <=> 2-Methyl-1-hydroxybutyl-ThPP + CO2 (R07603, EC 1.2.4.4). Catalysed by 2-oxoisovalerate dehydrogenase E1 component subunit alpha: bckdha; 2-oxoisovalerate dehydrogenase E1 component subunit beta: bckdhb.
Enzyme N6-(lipoyl)lysine + 2-Methyl-1-hydroxybutyl-ThPP => [Dihydrolipoyllysine-residue (2-methylpropanoyl)transferase] S-(2-methylbutanoyl)dihydrolipoyllysine + Thiamin diphosphate. 2-Methyl-1-hydroxybutyl-ThPP + Enzyme N6-(lipoyl)lysine <=> [Dihydrolipoyllysine-residue (2-methylpropanoyl)transferase] S-(2-methylbutanoyl)dihydrolipoyllysine + Thiamin diphosphate (R07604, EC 1.2.4.4). Catalysed by 2-oxoisovalerate dehydrogenase E1 component subunit alpha: bckdha; 2-oxoisovalerate dehydrogenase E1 component subunit beta: bckdhb.
[Dihydrolipoyllysine-residue (2-methylpropanoyl)transferase] S-(2-methylbutanoyl)dihydrolipoyllysine => (S)-2-Methylbutanoyl-CoA + Enzyme N6-(dihydrolipoyl)lysine. (S)-2-Methylbutanoyl-CoA + Enzyme N6-(dihydrolipoyl)lysine <=> CoA + [Dihydrolipoyllysine-residue (2-methylpropanoyl)transferase] S-(2-methylbutanoyl)dihydrolipoyllysine (R03174, EC 2.3.1.168). Catalysed by 2-oxoisovalerate dehydrogenase E2 component (dihydrolipoyl transacylase): dbt.
(S)-2-Methylbutanoyl-CoA => 2-Methylbut-2-enoyl-CoA. (S)-2-Methylbutanoyl-CoA + Acceptor <=> 2-Methylbut-2-enoyl-CoA + Reduced acceptor (R03172, EC 1.3.8.1, 1.3.8.5, 1.3.8.7). Catalysed by butyryl-CoA dehydrogenase: acads (117269235); acyl-CoA dehydrogenase: acadm; short-chain 2-methylacyl-CoA dehydrogenase: acadsb (117246729).
2-Methylbut-2-enoyl-CoA => (2S,3S)-3-Hydroxy-2-methylbutanoyl-CoA. (2S,3S)-3-Hydroxy-2-methylbutanoyl-CoA <=> 2-Methylbut-2-enoyl-CoA + H2O (R04204, EC 4.2.1.17). Catalysed by enoyl-CoA hydratase: echs1 (117247973); enoyl-CoA hydratase / 3-hydroxyacyl-CoA dehydrogenase / 3,2-trans-enoyl-CoA isomerase: ehhadh (117251679); enoyl-CoA hydratase / long-chain 3-hydroxyacyl-CoA dehydrogenase: hadhab (117267492), hadhaa (117271127).
(2S,3S)-3-Hydroxy-2-methylbutanoyl-CoA <=> 2-Methylacetoacetyl-CoA. (2S,3S)-3-Hydroxy-2-methylbutanoyl-CoA + NAD+ <=> 2-Methylacetoacetyl-CoA + NADH + H+ (R04203, EC 1.1.1.178, 1.1.1.35). Catalysed by 3-hydroxyacyl-CoA dehydrogenase: hadh (117255691), 117264646, 117264647; enoyl-CoA hydratase / 3-hydroxyacyl-CoA dehydrogenase / 3,2-trans-enoyl-CoA isomerase: ehhadh; 3-hydroxyacyl-CoA dehydrogenase / 3-hydroxy-2-methylbutyryl-CoA dehydrogenase: hsd17b10 (117258246).
2-Methylacetoacetyl-CoA => Propanoyl-CoA + Acetyl-CoA. Propanoyl-CoA + Acetyl-CoA <=> CoA + 2-Methylacetoacetyl-CoA (R00927, EC 2.3.1.16). Catalysed by acetyl-CoA acyltransferase 2: acaa2 (117252366); acetyl-CoA acyltransferase: hadhb (117270333); acetyl-CoA acyltransferase 1: acaa1 (117255232).
Acetyl-CoA <=> Acetoacetyl-CoA. 2 Acetyl-CoA <=> CoA + Acetoacetyl-CoA (R00238, EC 2.3.1.16, 2.3.1.9). Catalysed by acetyl-CoA C-acetyltransferase: acat2 (117270848), acat1 (117272879); acetyl-CoA acyltransferase 2: acaa2; acetyl-CoA acyltransferase: hadhb; acetyl-CoA acyltransferase 1: acaa1.
Acetyl-CoA + Acetoacetyl-CoA => (S)-3-Hydroxy-3-methylglutaryl-CoA. (S)-3-Hydroxy-3-methylglutaryl-CoA + CoA <=> Acetyl-CoA + H2O + Acetoacetyl-CoA (R01978, EC 2.3.3.10). Catalysed by hydroxymethylglutaryl-CoA synthase: hmgcs1 (117269950).
[Dihydrolipoyllysine-residue (2-methylpropanoyl)transferase] S-(2-methylpropanoyl)dihydrolipoyllysine => 2-Methylpropanoyl-CoA + Enzyme N6-(dihydrolipoyl)lysine. 2-Methylpropanoyl-CoA + Enzyme N6-(dihydrolipoyl)lysine <=> CoA + [Dihydrolipoyllysine-residue (2-methylpropanoyl)transferase] S-(2-methylpropanoyl)dihydrolipoyllysine (R02662, EC 2.3.1.168). Catalysed by 2-oxoisovalerate dehydrogenase E2 component (dihydrolipoyl transacylase): dbt.
2-Methylpropanoyl-CoA => 2-Methylprop-2-enoyl-CoA. 2-Methylpropanoyl-CoA + Acceptor <=> 2-Methylprop-2-enoyl-CoA + Reduced acceptor (R02661, EC 1.3.8.1, 1.3.8.5, 1.3.8.7, 1.3.99.-). Catalysed by butyryl-CoA dehydrogenase: acads; acyl-CoA dehydrogenase: acadm; short-chain 2-methylacyl-CoA dehydrogenase: acadsb; isobutyryl-CoA dehydrogenase: acad8 (117260271).
2-Methylprop-2-enoyl-CoA => (S)-3-Hydroxyisobutyryl-CoA. 2-Methylprop-2-enoyl-CoA + H2O <=> (S)-3-Hydroxyisobutyryl-CoA (R04224, EC 4.2.1.17). Catalysed by enoyl-CoA hydratase: echs1; enoyl-CoA hydratase / 3-hydroxyacyl-CoA dehydrogenase / 3,2-trans-enoyl-CoA isomerase: ehhadh; enoyl-CoA hydratase / long-chain 3-hydroxyacyl-CoA dehydrogenase: hadhab, hadhaa.
(S)-3-Hydroxyisobutyryl-CoA => (S)-3-Hydroxyisobutyrate. (S)-3-Hydroxyisobutyryl-CoA + H2O <=> CoA + (S)-3-Hydroxyisobutyrate (R05064, EC 3.1.2.4). Catalysed by 3-hydroxyisobutyryl-CoA hydrolase: hibch (117251329).
(S)-3-Hydroxyisobutyrate <=> (S)-Methylmalonate semialdehyde. (S)-3-Hydroxyisobutyrate + NAD+ <=> (S)-Methylmalonate semialdehyde + NADH + H+ (R05066, EC 1.1.1.31). Catalysed by 3-hydroxyisobutyrate dehydrogenase: hibadha (117264033), hibadhb (117266515).
(S)-Methylmalonate semialdehyde => Methylmalonate. (S)-Methylmalonate semialdehyde + NAD+ + H2O <=> Methylmalonate + NADH + H+ (R03869, EC 1.2.1.3). Catalysed by aldehyde dehydrogenase (NAD+): aldh3a2b (117245694), aldh3a2a (117259075), 117260182, 117264679, aldh16a1 (117268638); aldehyde dehydrogenase family 9 member A1: 117254436, 117254503, aldh9a1b (117272275); aldehyde dehydrogenase family 7 member A1: aldh7a1 (117253877).
Methylmalonate => (R)-Methylmalonyl-CoA. Methylmalonate + CoA + ATP <=> (R)-Methylmalonyl-CoA + AMP + Diphosphate (R03383, EC 6.2.1.-). Catalysed by malonyl-CoA/methylmalonyl-CoA synthetase: acsf3 (117259984).
(S)-Methylmalonate semialdehyde => Methylmalonate. Methylmalonate + Hydrogen peroxide <=> (S)-Methylmalonate semialdehyde + Oxygen + H2O (R03871, EC 1.2.3.1). Catalysed by aldehyde oxidase: aox6 (117249798).
3-Methylcrotonyl-CoA <=> 3-Hydroxyisovaleryl-CoA. 3-Hydroxyisovaleryl-CoA <=> 3-Methylcrotonyl-CoA + H2O (R04137, EC 4.2.1.17). Catalysed by enoyl-CoA hydratase: echs1; enoyl-CoA hydratase / 3-hydroxyacyl-CoA dehydrogenase / 3,2-trans-enoyl-CoA isomerase: ehhadh; enoyl-CoA hydratase / long-chain 3-hydroxyacyl-CoA dehydrogenase: hadhab, hadhaa.
Acetoacetate <=> Acetoacetyl-CoA. Succinyl-CoA + Acetoacetate <=> Succinate + Acetoacetyl-CoA (R00410, EC 2.8.3.5). Catalysed by 3-oxoacid CoA-transferase: oxct1a (117252446).
Acetoacetate => Acetoacetyl-CoA. ATP + Acetoacetate + CoA <=> AMP + Diphosphate + Acetoacetyl-CoA (R01357, EC 6.2.1.16). Catalysed by acetoacetyl-CoA synthetase: aacs (117252927).
L-Valine <=> 3-Methyl-2-oxobutanoic acid. L-Valine + 2-Oxoglutarate <=> 3-Methyl-2-oxobutanoic acid + L-Glutamate (R01214, EC 2.6.1.42). Catalysed by branched-chain amino acid aminotransferase: bcat1, bcat2.
(R)-3-Amino-2-methylpropanoate <=> 2-Methyl-3-oxopropanoate. (R)-3-Amino-2-methylpropanoate + Pyruvate <=> 2-Methyl-3-oxopropanoate + L-Alanine (R02050, EC 2.6.1.40). Catalysed by alanine-glyoxylate transaminase / (R)-3-amino-2-methylpropionate-pyruvate transaminase: 117269159, 117270074.
2-Methyl-3-oxopropanoate => Propanoyl-CoA. 2-Methyl-3-oxopropanoate + CoA + NAD+ <=> Propanoyl-CoA + CO2 + NADH + H+ (R00922, EC 1.2.1.27). Catalysed by malonate-semialdehyde dehydrogenase (acetylating) / methylmalonate-semialdehyde dehydrogenase: aldh6a1 (117267095), 117271215.
L-Isoleucine => (S)-3-Methyl-2-oxopentanoic acid. L-Isoleucine + H2O + Oxygen <=> (S)-3-Methyl-2-oxopentanoic acid + Ammonia + Hydrogen peroxide (R02197, EC 1.4.3.2). Catalysed by L-amino-acid oxidase: 117246507, 117246508, 117252548, il4i1 (117260093), 144458293, 144459696.
L-Isoleucine <=> (S)-3-Methyl-2-oxopentanoic acid. L-Isoleucine + 2-Oxoglutarate <=> (S)-3-Methyl-2-oxopentanoic acid + L-Glutamate (R02199, EC 2.6.1.42). Catalysed by branched-chain amino acid aminotransferase: bcat1, bcat2.
L-3-Aminoisobutanoate <=> (S)-Methylmalonate semialdehyde. L-3-Aminoisobutanoate + 2-Oxoglutarate <=> (S)-Methylmalonate semialdehyde + L-Glutamate (R04188, EC 2.6.1.22). Catalysed by 4-aminobutyrate aminotransferase / (S)-3-amino-2-methylpropionate transaminase: abat (117267852).

[Modules complete in this genome]
Leucine degradation, leucine => acetoacetate + acetyl-CoA (M00036)
Propanoyl-CoA metabolism, propanoyl-CoA => succinyl-CoA (M00741)
